A KEGG organism pathway
Organism: Anopheles nili (Eukaryotes > Animals > Insects > Diptera)
Derived from the reference map by orthology, which does not show that the pathway is active here.
Only part of this genome's gene assignments is listed here.

[Genes]
* Nmd3 (128723637): 60S ribosomal export protein NMD3 [K07562]
* lwr (128729237): ubiquitin-conjugating enzyme E2 I [K10577]
* Hel25E (128727376): ATP-dependent RNA helicase UAP56/SUB2 [K12812; EC 5.6.2.7]
* tsu (128723630): RNA-binding protein 8A [K12876]
* mago (128721807): protein mago nashi [K12877]
* Hpr1 (128732162): THO complex subunit 1 [K12878]
* tho2 (128722883): THO complex subunit 2 [K12879]
* tex (128720104): THO complex subunit 3 [K12880]
* Ref1 (128727478): THO complex subunit 4 [K12881]
* Cbp80 (128730820): nuclear cap-binding protein subunit 1 [K12882]
* Cbp20 (128720033): nuclear cap-binding protein subunit 2 [K12883]
* 128720232: ATP-dependent RNA helicase [K13025; EC 5.6.2.7]
* thoc6 (128725486): THO complex subunit 6 [K13175]
* thoc7 (128720259): THO complex subunit 7 [K13176]
* Sec13 (128731500): protein transport protein SEC13 [K14004]
* Nxt1 (128723576): NTF2-related export protein 1/2 [K14285]
* Ranbp21 (128729424): exportin-5 [K14289]
* emb (128726515): exportin-1 [K14290]
* Fs(2)Ket (128725596): importin subunit beta-1 [K14293]
* Rae1 (128730417): mRNA export factor [K14298]
* Nup44A (128723108): nucleoporin SEH1 [K14299]
* Nup133 (128720014): nuclear pore complex protein Nup133 [K14300]
* Nup58 (128726145): nucleoporin p58/p45 [K14307]
* Nup54 (128722945): nuclear pore complex protein Nup54 [K14308]
* 128732210: nuclear pore complex protein Nup93 [K14309]
* Nup205 (128723796): nuclear pore complex protein Nup205 [K14310]
* Nup188 (128723300): nuclear pore complex protein Nup188 [K14311]
* Gp210 (128726049): nuclear pore complex protein Nup210 [K14314]
* Bin1 (128730452): histone deacetylase complex subunit SAP18 [K14324]
* RnpS1 (128723413): RNA-binding protein with serine-rich domain 1 [K14325]
* Upf1 (128721665): regulator of nonsense transcripts 1 [K14326; EC 5.6.2.5, 5.6.2.3]
* Kap-alpha1 (128727316): importin subunit alpha-6/7 [K15042]
* Pen (128723055): importin subunit alpha-1/8 [K15043]
* Tnpo-SR (128730284): transportin-3 [K15436]
* Cse1 (128731722): exportin-2 (importin alpha re-exporter) [K18423]
* Ranbp16 (128724332): exportin-7 [K18460]
* Dbp80 (128730577): ATP-dependent RNA helicase DDX19/DBP5 [K18655; EC 5.6.2.7]
* Tnpo (128722547): transportin-1 [K18752]
* 128727487: importin-4 [K20221]
* msk (128727474): importin-7 [K20223]
* Ipo9 (128720176): importin-9 [K20224]
* Kr-h2 (128727288): transmembrane protein 33 [K20724]
* Kap-alpha3 (128721861): importin subunit alpha-4/3 [K23583]
* 128720413: exportin-4 [K25203]

Name of this pathway: Nucleocytoplasmic transport - Anopheles nili
KEGG pathway anil03013
Class: Genetic Information Processing > Translation
